Organism: Dissostichus mawsoni. Proteins placed by automatic annotation (unreviewed entries).

Member: NADP-retinol dehydrogenase (EC 1.1.1.300). Genes: F7725_028489 (A0A7J5XG27)
  all-trans-retinol + NADP(+) = all-trans-retinal + NADPH + H(+) [RHEA:25033]

Pathway: retinol metabolism (cofactor metabolism) in Dissostichus mawsoni.
